# Bacterial invasion of epithelial cells - Oncorhynchus kisutch (coho salmon)
KEGG pathway oki05100
Organism: Oncorhynchus kisutch (coho salmon) (Eukaryotes > Animals > Fishes > other Teleostei)
Genes are placed on KEGG's reference pathway by orthology. The organism may not use every step.
Class: Human Diseases > Infectious disease: bacterial

## Interactions and regulation (reference wiring, genes placed by orthology)
  109881014 [ARHGAP10]/109901293 [ARHGAP10] activates 109879555 [ACTB_G1] group (109879555 [ACTB_G1], 109879558 [ACTB_G1], 109879560 [ACTB_G1], 109886207 [ACTB_G1], 109886701 [ACTB_G1], 116352976 [ACTB_G1], 116359935 [ACTB_G1], 116359936 [ACTB_G1], 116362202 [ACTB_G1], 116362203 [ACTB_G1], 116362204 [ACTB_G1]).
  cbl group (cbl, 109872641 [CBL], 109892805 [CBL], 109908866 [CBL]) ubiquitinates met/109888715 [MET].
  met/109888715 [MET] phosphorylates 109880426 [GAB1].
  109880426 [GAB1] activates pik3r1 group (pik3r1, pik3ca, pik3cd, 109872010 [PIK3R1_2_3], 109872194 [PIK3R1_2_3], 109874091 [PIK3R1_2_3], 109874483 [PIK3R1_2_3], 109874924 [PIK3R1_2_3], 109879398 [PIK3R1_2_3], 109884450 [PIK3R1_2_3], 109889124 [PIK3R1_2_3], 109898154 [PIK3R1_2_3], 109902379 [PIK3R1_2_3], 116376685 [PIK3R1_2_3], 109871673 [PIK3CA_B_D], 109874860 [PIK3CA_B_D], zgc:158659, 109904887 [PIK3CA_B_D], 109909476 [PIK3CA_B_D]) and 109868123 [CRK] group (109868123 [CRK], 109872966 [CRK], 109873675 [CRK], 109892155 [CRK], 109905503 [CRK], 109908949 [CRK]).
  pik3r1 group activates cdc42 group (cdc42, 109869179 [CDC42], 109883348 [CDC42], 109903633 [CDC42], 109906357 [CDC42], 109907550 [CDC42], 109908139 [CDC42], 116353074 [CDC42]).
  cdc42 group activates 109864319 [WASL] group (109864319 [WASL], 109866797 [WASL], si:dkey-197j19.6, 109896749 [WASL], 109897775 [WASL]).
  109864319 [WASL] group activates actr3b group (actr3b, arpc5l, arpc5b, arpc4, 109865676 [ACTR2], 109876045 [ACTR2], 109876046 [ACTR2], 109889745 [ACTR2], 109896936 [ACTR2], 109906408 [ACTR2], 109865553 [ACTR3], 109870865 [ACTR3], 109878208 [ACTR3], 109890614 [ACTR3], 109872078 [ARPC5], 109874089 [ARPC5], 109875416 [ARPC5], 109890991 [ARPC4], 109891163 [ARPC4], 109897261 [ARPC4], 109867931 [ARPC3], 109874309 [ARPC3], 109876167 [ARPC1A_B], 109878233 [ARPC1A_B], 116358959 [ARPC1A_B], 116371034 [ARPC1A_B], 116372103 [ARPC1A_B], 116372104 [ARPC1A_B], 109881335 [ARPC2], 109884191 [ARPC2]).
  actr3b group activates 109879555 [ACTB_G1] group.
  109868123 [CRK] group activates 116359717 [DOCK1]/116371807 [DOCK1].
  116359717 [DOCK1]/116371807 [DOCK1] activates 109869907 [RAC1]/109877280 [RAC1]/109900051 [RAC1].
  109869907 [RAC1]/109877280 [RAC1]/109900051 [RAC1] activates wasf1 group (wasf1, wasf2, 109900401 [WASF1], 109880445 [WASF2]).
  wasf1 group activates actr3b group.
  109869522 [SRC] group (109869522 [SRC], 109890307 [SRC], 109891185 [SRC], 109908261 [SRC]) activates 109884684 [CTTN] group (109884684 [CTTN], 109895563 [CTTN], 109896621 [CTTN], 109910285 [CTTN]) and ptk2ab group (ptk2ab, ptk2aa, 109884792 [PTK2], 109908430 [PTK2]).
  109884684 [CTTN] group activates 109871692 [DNM1_3] group (109871692 [DNM1_3], 109873598 [DNM1_3], 109875217 [DNM1_3], 109879870 [DNM1_3], 109902685 [DNM1_3], 109880115 [DNM2], 109882549 [DNM2], 109883493 [DNM2], 116372035 [DNM2]).
  ptk2ab group activates 109867161 [BCAR1]/109889323 [BCAR1].
  109867161 [BCAR1]/109889323 [BCAR1] phosphorylates pxn/109878363 [PXN]/109895795 [PXN].
  pxn/109878363 [PXN]/109895795 [PXN] activates 109879555 [ACTB_G1] group.
  fn1a/109876465 [FN1] activates itga5 group (itga5, 109891392 [ITGA5], 109898341 [ITGA5], 109908216 [ITGA5], 109871869 [ITGB1], 109875271 [ITGB1], 109899549 [ITGB1], 109909598 [ITGB1]).
  itga5 group activates 109876055 [ILK]/109905881 [ILK].
  109876055 [ILK]/109905881 [ILK] phosphorylates pxn/109878363 [PXN]/109895795 [PXN].
  109882119 [ARHGEF26]/109884672 [ARHGEF26] activates 109864421 [RHOG]/109909272 [RHOG].
  rhoca group (rhoca, rhoab, 109868954 [RHOA], 109869057 [RHOA], 109881405 [RHOA], 109891336 [RHOA], 109892807 [RHOA], 109908045 [RHOA]) activates 109879555 [ACTB_G1] group.
  109870380 [VCL]/109876120 [VCL]/109899936 [VCL] activates 109879555 [ACTB_G1] group.

## Genes
  109871673: phosphatidylinositol 4,5-bisphosphate 3-kinase catalytic subunit alpha isoform-like [K00922; EC 2.7.1.153]
  109874860: phosphatidylinositol 4,5-bisphosphate 3-kinase catalytic subunit alpha isoform [K00922; EC 2.7.1.153]
  zgc:158659 (109878486): LOW QUALITY PROTEIN: phosphatidylinositol 4,5-bisphosphate 3-kinase catalytic subunit alpha isoform [K00922; EC 2.7.1.153]
  pik3ca (109902648): phosphatidylinositol 4,5-bisphosphate 3-kinase catalytic subunit alpha isoform isoform X1 [K00922; EC 2.7.1.153]
  109904887: phosphatidylinositol 4,5-bisphosphate 3-kinase catalytic subunit beta isoform-like [K00922; EC 2.7.1.153]
  pik3cd (109908041): phosphatidylinositol 4,5-bisphosphate 3-kinase catalytic subunit delta isoform isoform X1 [K00922; EC 2.7.1.153]
  109909476: phosphatidylinositol 4,5-bisphosphate 3-kinase catalytic subunit beta isoform [K00922; EC 2.7.1.153]
  109871692: dynamin-3-like isoform X2 [K01528; EC 3.6.5.5]
  109873598: LOW QUALITY PROTEIN: dynamin-1 [K01528; EC 3.6.5.5]
  109875217: dynamin-3-like [K01528; EC 3.6.5.5]
  109879870: dynamin-1 isoform X1 [K01528; EC 3.6.5.5]
  109902685: dynamin-2 isoform X1 [K01528; EC 3.6.5.5]
  pik3r1 (109868638): phosphatidylinositol 3-kinase regulatory subunit alpha isoform X1 [K02649]
  109872010: phosphatidylinositol 3-kinase regulatory subunit gamma [K02649]
  109872194: phosphatidylinositol 3-kinase regulatory subunit gamma-like [K02649]
  109874091: phosphatidylinositol 3-kinase regulatory subunit alpha-like isoform X5 [K02649]
  109874483: phosphatidylinositol 3-kinase regulatory subunit gamma [K02649]
  109874924: phosphatidylinositol 3-kinase regulatory subunit gamma [K02649]
  109879398: phosphatidylinositol 3-kinase regulatory subunit gamma-like isoform X1 [K02649]
  109884450: phosphatidylinositol 3-kinase regulatory subunit alpha [K02649]
  109889124: phosphatidylinositol 3-kinase regulatory subunit gamma [K02649]
  109898154: phosphatidylinositol 3-kinase regulatory subunit gamma isoform X1 [K02649]
  109902379: phosphatidylinositol 3-kinase regulatory subunit gamma [K02649]
  116376685: phosphatidylinositol 3-kinase regulatory subunit alpha-like [K02649]
  109869907: ras-related C3 botulinum toxin substrate 1 [K04392]
  109877280: ras-related C3 botulinum toxin substrate 1 isoform X1 [K04392]
  109900051: ras-related C3 botulinum toxin substrate 1 [K04392]
  109869179: cell division control protein 42 homolog isoform X1 [K04393]
  109883348: cell division control protein 42 homolog isoform X1 [K04393]
  cdc42 (109891075): cell division control protein 42 homolog isoform X1 [K04393]
  109903633: cell division control protein 42 homolog [K04393]
  109906357: cell division control protein 42 homolog [K04393]
  109907550: cell division control protein 42 homolog isoform X1 [K04393]
  109908139: cell division control protein 42 homolog isoform X1 [K04393]
  116353074: cell division control protein 42 homolog [K04393]
  109868123: crk-like protein isoform X1 [K04438]
  109872966: adapter molecule crk-like [K04438]
  109873675: crk-like protein [K04438]
  109892155: adapter molecule crk [K04438]
  109905503: adapter molecule crk-like [K04438]
  109908949: adapter molecule crk-like [K04438]
  109868954: rho-related GTP-binding protein RhoA-B-like [K04513]
  109869057: rho-related GTP-binding protein RhoA-C [K04513]
  109881405: rho-related GTP-binding protein RhoA-C-like [K04513]
  rhoca (109890848): rho-related GTP-binding protein RhoA-D [K04513]
  109891336: transforming protein RhoA [K04513]
  109892807: transforming protein RhoA-like [K04513]
  rhoab (109907845): rho-related GTP-binding protein RhoA-B [K04513]
  109908045: rho-related GTP-binding protein RhoA-C-like isoform X2 [K04513]
  109894130: clathrin light chain A isoform X3 [K04644]
  109901156: clathrin light chain A isoform X1 [K04644]
  109865048: clathrin light chain B-like isoform X1 [K04645]
  109883220: clathrin light chain B isoform X1 [K04645]
  109872766: clathrin heavy chain 1 isoform X1 [K04646]
  109881415: clathrin heavy chain 1 isoform X1 [K04646]
  cltca (109892740): clathrin heavy chain 1 isoform X1 [K04646]
  109896026: clathrin heavy chain 1 isoform X2 [K04646]
  109905784: clathrin heavy chain 1 isoform X2 [K04646]
  109909191: clathrin heavy chain 1-like isoform X1 [K04646]
  109872641: E3 ubiquitin-protein ligase CBL-like [K04707; EC 2.3.2.27]
  109892805: E3 ubiquitin-protein ligase CBL [K04707; EC 2.3.2.27]
  cbl (109905383): E3 ubiquitin-protein ligase CBL [K04707; EC 2.3.2.27]
  109908866: E3 ubiquitin-protein ligase CBL [K04707; EC 2.3.2.27]
  met (109867023): hepatocyte growth factor receptor-like [K05099; EC 2.7.10.1]
  109888715: hepatocyte growth factor receptor-like [K05099; EC 2.7.10.1]
  109874403: B-cadherin-like [K05689]
  109901063: catenin alpha-2-like [K05691]
  109879555: actin, non-muscle 6.2-like [K05692]
  109879558: actin, cytoplasmic 1 isoform X1 [K05692]
  109879560: actin, cytoplasmic 1 [K05692]
  109886207: actin, cytoplasmic 1 isoform X1 [K05692]
  109886701: actin, cytoplasmic 1-like [K05692]
  116352976: actin, non-muscle 6.2-like [K05692]
  116359935: actin, non-muscle 6.2 [K05692]
  116359936: actin, non-muscle 6.2-like [K05692]
  116362202: actin, non-muscle 6.2 [K05692]
  116362203: actin, non-muscle 6.2 [K05692]
  116362204: actin, non-muscle 6.2 [K05692]
  109870380: vinculin isoform X1 [K05700]
  109876120: vinculin isoform X3 [K05700]
  109899936: vinculin isoform X2 [K05700]
  109869522: proto-oncogene tyrosine-protein kinase Src-like isoform X2 [K05704; EC 2.7.10.2]
  109890307: proto-oncogene tyrosine-protein kinase Src-like isoform X2 [K05704; EC 2.7.10.2]
  109891185: proto-oncogene tyrosine-protein kinase Src isoform X1 [K05704; EC 2.7.10.2]
  109908261: proto-oncogene tyrosine-protein kinase Src isoform X1 [K05704; EC 2.7.10.2]
  109876465: fibronectin-like isoform X1 [K05717]
  fn1a (109881500): fibronectin-like isoform X1 [K05717]
  109871869: integrin beta-1-like isoform X1 [K05719]
  109875271: integrin beta-1 isoform X1 [K05719]
  109899549: integrin beta-1 isoform X1 [K05719]
  109909598: integrin beta-1-like isoform X1 [K05719]
  ptk2ab (109884790): focal adhesion kinase 1-like isoform X1 [K05725; EC 2.7.10.2]
  109884792: focal adhesion kinase 1-like isoform X1 [K05725; EC 2.7.10.2]
  ptk2aa (109903421): focal adhesion kinase 1 isoform X1 [K05725; EC 2.7.10.2]
  109908430: focal adhesion kinase 1-like isoform X1 [K05725; EC 2.7.10.2]
  109867161: breast cancer anti-estrogen resistance protein 1-like isoform X1 [K05726]
  109889323: breast cancer anti-estrogen resistance protein 1-like isoform X1 [K05726]
  109880445: LOW QUALITY PROTEIN: wiskott-Aldrich syndrome protein family member 2-like [K05748]
  wasf2 (109907336): wiskott-Aldrich syndrome protein family member 2-like [K05748]
  wasf1 (109866221): wiskott-Aldrich syndrome protein family member 1 isoform X1 [K05753]
  109900401: wiskott-Aldrich syndrome protein family member 1-like isoform X1 [K05753]
  arpc5l (109868528): actin-related protein 2/3 complex subunit 5-like protein [K05754]
  109872078: actin-related protein 2/3 complex subunit 5 [K05754]
  109874089: actin-related protein 2/3 complex subunit 5-like protein [K05754]
  109875416: actin-related protein 2/3 complex subunit 5-like [K05754]
  arpc5b (109902880): actin-related protein 2/3 complex subunit 5 [K05754]
  109890991: actin-related protein 2/3 complex subunit 4 [K05755]
  109891163: actin-related protein 2/3 complex subunit 4 [K05755]
  arpc4 (109895581): actin-related protein 2/3 complex subunit 4 isoform X2 [K05755]
  109897261: actin-related protein 2/3 complex subunit 4-like [K05755]
  109867931: actin-related protein 2/3 complex subunit 3-B-like [K05756]
  109874309: actin-related protein 2/3 complex subunit 3-B [K05756]
  109876167: actin-related protein 2/3 complex subunit 1A-A-like isoform X1 [K05757]
  109878233: actin-related protein 2/3 complex subunit 1A [K05757]
  116358959: actin-related protein 2/3 complex subunit 1B-like isoform X1 [K05757]
  116371034: actin-related protein 2/3 complex subunit 1A-A-like isoform X1 [K05757]
  116372103: actin-related protein 2/3 complex subunit 1B-like isoform X1 [K05757]
  116372104: actin-related protein 2/3 complex subunit 1A-like [K05757]
  109881335: actin-related protein 2/3 complex subunit 2-B [K05758]
  109884191: actin-related protein 2/3 complex subunit 2-B [K05758]
  109878363: paxillin isoform X3 [K05760]
  pxn (109891250): paxillin isoform X1 [K05760]
  109895795: flocculation protein FLO11-like isoform X2 [K05760]
  109884684: src substrate cortactin-like isoform X2 [K06106]
  109895563: src substrate cortactin-like isoform X2 [K06106]
  109896621: src substrate cortactin-like isoform X1 [K06106]
  109910285: hematopoietic lineage cell-specific protein isoform X1 [K06106]
  109876055: integrin-linked protein kinase [K06272; EC 2.7.11.1]
  109905881: integrin-linked protein kinase [K06272; EC 2.7.11.1]
  cav1 (109867090): caveolin-1 [K06278]
  109889626: caveolin-1-like [K06278]
  itga5 (109869387): integrin alpha-5 [K06484]
  109891392: integrin alpha-5 [K06484]
  109898341: integrin alpha-5-like isoform X1 [K06484]
  109908216: integrin alpha-5-like [K06484]
  109864421: rho-related GTP-binding protein RhoG [K07863]
  109909272: rho-related GTP-binding protein RhoG [K07863]
  109880426: GRB2-associated-binding protein 1 isoform X1 [K09593]
  cav2 (109867831): caveolin-2 [K12958]
  109873058: caveolin-2-like [K12958]
  cav2 (109889627): caveolin-2 [K12958]
  109891283: caveolin-2-like isoform X2 [K12958]
  109891577: caveolin-2-like [K12958]
  109901109: caveolin-2 [K12958]
  109890237: caveolin-3 [K12959]
  109891284: caveolin-3 [K12959]
  109901035: caveolin-3 [K12959]
  109903704: caveolin-3-like [K12959]
  116359717: LOW QUALITY PROTEIN: dedicator of cytokinesis protein 1-like [K13708]
  116371807: LOW QUALITY PROTEIN: dedicator of cytokinesis protein 1-like [K13708]
  mad2l2 (109869437): mitotic spindle assembly checkpoint protein MAD2B [K13728]
  109881014: rho GTPase-activating protein 10-like isoform X1 [K13736]
  109901293: rho GTPase-activating protein 10-like [K13736]
  109866421: CD2-associated protein isoform X1 [K13738]
  cd2ap (109900793): CD2-associated protein isoform X1 [K13738]
  109882119: rho guanine nucleotide exchange factor 26-like [K13744]
  109884672: rho guanine nucleotide exchange factor 26-like [K13744]
  116365827: septin-9-like [K16938]
  septin8a (109892969): septin-8-A isoform X1 [K16939]
  septin2 (109871529): septin-2 isoform X1 [K16942]
  109874544: septin-2B isoform X4 [K16942]
  109881293: septin-2-like [K16942]
  zgc:63587 (109896041): septin-2 isoform X1 [K16942]
  109865676: actin-related protein 2-A [K17260]
  109876045: actin-related protein 2-A-like isoform X1 [K17260]
  109876046: actin-related protein 2-A-like isoform X1 [K17260]
  109889745: actin-related protein 2-A-like [K17260]
  109896936: actin-related protein 2-like [K17260]
  109906408: actin-related protein 2-like [K17260]
  109897869: SHC-transforming protein 2 isoform X1 [K17447]
  shc3 (109893621): SHC-transforming protein 3 [K17448]
  109865553: actin-related protein 3-like [K18584]
  109870865: actin-related protein 3 [K18584]
  109878208: actin-related protein 3-like [K18584]
  109890614: actin-related protein 3 [K18584]
  actr3b (109899296): actin-related protein 3B [K18584]
  109880115: dynamin-2-like isoform X1 [K23484; EC 3.6.5.5]
  109882549: dynamin-2 isoform X1 [K23484; EC 3.6.5.5]
  109883493: dynamin-2 isoform X1 [K23484; EC 3.6.5.5]
  116372035: dynamin-2-like [K23484; EC 3.6.5.5]
  109864319: neural Wiskott-Aldrich syndrome protein-like isoform X1 [K23612]
  109866797: neural Wiskott-Aldrich syndrome protein isoform X1 [K23612]
  si:dkey-197j19.6 (109890235): neural Wiskott-Aldrich syndrome protein [K23612]
  109896749: neural Wiskott-Aldrich syndrome protein-like isoform X1 [K23612]
  109897775: neural Wiskott-Aldrich syndrome protein-like isoform X1 [K23612]
